Organism: Rattus norvegicus (translated from human by orthology)
Evidence: text mining, prediction, high-throughput screens or automatic expansion of pathway diagrams; not curated as such by hand

Text-mined or predicted regulation:
1. Gpi (Glucose-6-phosphate isomerase) acts on [this gene product] [REACH; PMID 25841987]
2. A6J730 induces transcription of [this gene product] [ExTRI; PMID 22110129]
3. Pax3 induces transcription of [this gene product] [ExTRI; PMID 17142323]
4. Sp1 (Transcription factor Sp1) induces transcription of [this gene product] [ExTRI; PMID 17142323]
5. Sp3 induces transcription of [this gene product] [ExTRI, GEREDB; PMID 17142323]
6. Spi1 induces transcription of [this gene product] [ExTRI, PAZAR, DoRothEA confidence D; PMID 11959841]
7. Tp53 (Cellular tumor antigen p53) induces transcription of [this gene product] [ExTRI; PMID 24565839]
8. Transcription factors without a cited paper, each regulates transcription of [this gene product]: A0A8I5ZMQ8, Egr1, Ets1, Foxa1, Gata3, Tfap2c [PAZAR, DoRothEA confidence D]; A0A8I5ZPH2 [ReMap, DoRothEA confidence D]; Erg [RegNetwork, TRED, DoRothEA confidence D]

Target: Setdb1
Identifier: D4A081